Regulon: MDP0000248333 targets
Species: Malus domestica
Database: PlantRegMap
Method: promoter scan with the factor's binding motif, no further support

Genes with the motif in their promoter (775):
MDP0000275645, MDP0000290090, MDP0000543721, MDP0000737199, MDP0000756723, MDP0000164046, MDP0000414223, MDP0000895476, MDP0000312784, MDP0000142903, MDP0000712270, MDP0000217778, MDP0000218935, MDP0000570849, MDP0000288399, MDP0000240101, MDP0000245969, MDP0000162515, MDP0000213277, MDP0000195781, MDP0000354082, MDP0000130813, MDP0000294429, MDP0000186260, MDP0000896898,
MDP0000307336, MDP0000045232, MDP0000682182, MDP0000555616, MDP0000252327, MDP0000917318, MDP0000925497, MDP0000754361, MDP0000164633, MDP0000617309, MDP0000262462, MDP0000871207, MDP0000267948, MDP0000284965, MDP0000167291, MDP0000145045, MDP0000760394, MDP0000165845, MDP0000470701, MDP0000289854, MDP0000205859, MDP0000242903, MDP0000549859, MDP0000229030, MDP0000203014,
MDP0000357614, MDP0000890154, MDP0000306278, MDP0000177574, MDP0000550132, MDP0000905208, MDP0000250972, MDP0000451154, MDP0000739531, MDP0000160094, MDP0000333046, MDP0000219690, MDP0000187273, MDP0000710525, MDP0000137958, MDP0000501867, MDP0000871206, MDP0000302311, MDP0000187332, MDP0000331241, MDP0000359215, MDP0000263712, MDP0000177037, MDP0000661983, MDP0000254883,
MDP0000321110, MDP0000349966, MDP0000135570, MDP0000815097, MDP0000364232, MDP0000299701, MDP0000165473, MDP0000236072, MDP0000162244, MDP0000233649, MDP0000623330, MDP0000273211, MDP0000299288, MDP0000163884, MDP0000228548, MDP0000252965, MDP0000307655, MDP0000252423, MDP0000509428, MDP0000333367, MDP0000122451, MDP0000260399, MDP0000519159, MDP0000261941, MDP0000359501,
MDP0000583378, MDP0000220175, MDP0000213980, MDP0000269989, MDP0000134901, MDP0000713234, MDP0000193128, MDP0000364491, MDP0000282084, MDP0000727008, MDP0000314945, MDP0000280945, MDP0000278087, MDP0000533370, MDP0000240327, MDP0000850178, MDP0000188353, MDP0000683747, MDP0000192141, MDP0000364447, MDP0000595474, MDP0000124927, MDP0000701112, MDP0000179838, MDP0000797914,
MDP0000906293, MDP0000121035, MDP0000716623, MDP0000843800, MDP0000350718, MDP0000452677, MDP0000250980, MDP0000449613, MDP0000539455, MDP0000697676, MDP0000909590, MDP0000215992, MDP0000533318, MDP0000279907, MDP0000287689, MDP0000195764, MDP0000826636, MDP0000560696, MDP0000227657, MDP0000162597, MDP0000295959, MDP0000127842, MDP0000242611, MDP0000173025, MDP0000913089,
MDP0000215235, MDP0000201799, MDP0000281462, MDP0000681654, MDP0000305132, MDP0000131094, MDP0000859897, MDP0000234613, MDP0000529682, MDP0000138601, MDP0000189695, MDP0000146787, MDP0000196399, MDP0000602221, MDP0000151748, MDP0000832040, MDP0000870521, MDP0000331388, MDP0000322318, MDP0000044499, MDP0000717056, MDP0000795548, MDP0000301675, MDP0000317288, MDP0000305971,
MDP0000270399, MDP0000858039, MDP0000255481, MDP0000260928, MDP0000238682, MDP0000247372, MDP0000135947, MDP0000318279, MDP0000769702, MDP0000160803, MDP0000225424, MDP0000163709, MDP0000466424, MDP0000318352, MDP0000184696, MDP0000162584, MDP0000709153, MDP0000118954, MDP0000304651, MDP0000290812, MDP0000175354, MDP0000924331, MDP0000158751, MDP0000329239, MDP0000215621,
MDP0000222404, MDP0000248920, MDP0000359203, MDP0000811272, MDP0000755275, MDP0000442054, MDP0000186531, MDP0000828019, MDP0000224653, MDP0000212712, MDP0000190356, MDP0000217355, MDP0000317112, MDP0000163669, MDP0000196257, MDP0000719829, MDP0000179247, MDP0000252067, MDP0000337478, MDP0000213236, MDP0000603338, MDP0000146874, MDP0000213797, MDP0000811129, MDP0000293003,
MDP0000361521, MDP0000245893, MDP0000151977, MDP0000359266, MDP0000118804, MDP0000162367, MDP0000903740, MDP0000173662, MDP0000847211, MDP0000345019, MDP0000190256, MDP0000671598, MDP0000776169, MDP0000237539, MDP0000312526, MDP0000205433, MDP0000560468, MDP0000265637, MDP0000477297, MDP0000489230, MDP0000145436, MDP0000463758, MDP0000235602, MDP0000169843, MDP0000247533,
MDP0000329966, MDP0000283756, MDP0000563053, MDP0000188687, MDP0000318027, MDP0000130334, MDP0000184940, MDP0000235176, MDP0000147996, MDP0000624350, MDP0000417095, MDP0000487042, MDP0000603396, MDP0000279332, MDP0000255112, MDP0000147384, MDP0000694944, MDP0000186447, MDP0000150340, MDP0000296823, MDP0000224531, MDP0000137412, MDP0000257366, MDP0000159404, MDP0000632432,
MDP0000179374, MDP0000305297, MDP0000138257, MDP0000864726, MDP0000266097, MDP0000215028, MDP0000153663, MDP0000688011, MDP0000307451, MDP0000238718, MDP0000244038, MDP0000342451, MDP0000129644, MDP0000309952, MDP0000595027, MDP0000698897, MDP0000314733, MDP0000543964, MDP0000889787, MDP0000169405, MDP0000517601, MDP0000197624, MDP0000156836, MDP0000353333, MDP0000180239,
MDP0000618172, MDP0000214237, MDP0000280688, MDP0000379003, MDP0000200256, MDP0000355186, MDP0000517914, MDP0000253794, MDP0000203218, MDP0000193126, MDP0000166808, MDP0000224150, MDP0000119979, MDP0000446928, MDP0000857268, MDP0000241038, MDP0000840515, MDP0000251669, MDP0000498419, MDP0000319525, MDP0000356004, MDP0000304482, MDP0000145252, MDP0000249933, MDP0000281695,
MDP0000320052, MDP0000865560, MDP0000634037, MDP0000590747, MDP0000160884, MDP0000755722, MDP0000230836, MDP0000512062, MDP0000207268, MDP0000275386, MDP0000266706, MDP0000224810, MDP0000547166, MDP0000480440, MDP0000137352, MDP0000154708, MDP0000206759, MDP0000854250, MDP0000185820, MDP0000631455, MDP0000320667, MDP0000126148, MDP0000147382, MDP0000269628, MDP0000238681,
MDP0000349370, MDP0000178821, MDP0000414314, MDP0000155343, MDP0000779795, MDP0000921005, MDP0000185031, MDP0000231274, MDP0000420309, MDP0000361520, MDP0000189375, MDP0000508644, MDP0000199343, MDP0000294750, MDP0000277194, MDP0000263713, MDP0000596988, MDP0000154838, MDP0000289023, MDP0000280910, MDP0000515963, MDP0000167917, MDP0000874347, MDP0000261962, MDP0000179980,
MDP0000175399, MDP0000941473, MDP0000667375, MDP0000162509, MDP0000930401, MDP0000176737, MDP0000815292, MDP0000213233, MDP0000609551, MDP0000254022, MDP0000263189, MDP0000750408, MDP0000773891, MDP0000355335, MDP0000103621, MDP0000203102, MDP0000494181, MDP0000283283, MDP0000224053, MDP0000197725, MDP0000549129, MDP0000215030, MDP0000441962, MDP0000168825, MDP0000864935,
MDP0000340167, MDP0000345090, MDP0000514811, MDP0000163551, MDP0000826894, MDP0000258886, MDP0000307944, MDP0000153379, MDP0000130583, MDP0000896307, MDP0000181606, MDP0000525995, MDP0000292325, MDP0000067701, MDP0000169704, MDP0000236618, MDP0000341021, MDP0000130843, MDP0000130684, MDP0000162533, MDP0000231765, MDP0000399295, MDP0000167895, MDP0000149816, MDP0000260865,
MDP0000538280, MDP0000184361, MDP0000135230, MDP0000156542, MDP0000222645, MDP0000834216, MDP0000697907, MDP0000464852, MDP0000427172, MDP0000629569, MDP0000577543, MDP0000353975, MDP0000249947, MDP0000346260, MDP0000131409, MDP0000704020, MDP0000154584, MDP0000137556, MDP0000619236, MDP0000272106, MDP0000175405, MDP0000319941, MDP0000699025, MDP0000915256, MDP0000359383,
MDP0000181565, MDP0000123153, MDP0000154056, MDP0000165793, MDP0000225059, MDP0000292018, MDP0000128136, MDP0000121424, MDP0000130342, MDP0000824565, MDP0000636541, MDP0000289822, MDP0000856971, MDP0000158377, MDP0000642867, MDP0000243685, MDP0000205026, MDP0000666670, MDP0000206943, MDP0000513512, MDP0000546593, MDP0000145533, MDP0000695045, MDP0000615656, MDP0000263386,
MDP0000227333, MDP0000157152, MDP0000834156, MDP0000804078, MDP0000138852, MDP0000657517, MDP0000716122, MDP0000240286, MDP0000244872, MDP0000260612, MDP0000796252, MDP0000753976, MDP0000319873, MDP0000288872, MDP0000130678, MDP0000313600, MDP0000140680, MDP0000903969, MDP0000264800, MDP0000163205, MDP0000278959, MDP0000532177, MDP0000291573, MDP0000607529, MDP0000650021,
MDP0000196862, MDP0000214672, MDP0000228032, MDP0000122634, MDP0000817105, MDP0000188788, MDP0000200311, MDP0000264041, MDP0000298759, MDP0000877166, MDP0000499122, MDP0000213335, MDP0000689317, MDP0000257330, MDP0000170242, MDP0000923167, MDP0000229943, MDP0000315424, MDP0000911626, MDP0000291320, MDP0000638263, MDP0000225128, MDP0000135204, MDP0000157957, MDP0000274500,
MDP0000787701, MDP0000207984, MDP0000215106, MDP0000891962, MDP0000158057, MDP0000809386, MDP0000353395, MDP0000120191, MDP0000259798, MDP0000317792, MDP0000467815, MDP0000515309, MDP0000254701, MDP0000462997, MDP0000726167, MDP0000871880, MDP0000916623, MDP0000796276, MDP0000193894, MDP0000786486, MDP0000217678, MDP0000232524, MDP0000285848, MDP0000285270, MDP0000301199,
MDP0000260620, MDP0000791274, MDP0000940828, MDP0000294614, MDP0000905763, MDP0000876794, MDP0000180494, MDP0000767733, MDP0000700880, MDP0000288345, MDP0000349710, MDP0000338691, MDP0000313230, MDP0000595470, MDP0000781028, MDP0000318235, MDP0000139623, MDP0000638744, MDP0000217220, MDP0000265687, MDP0000644111, MDP0000542521, MDP0000176632, MDP0000402527, MDP0000195161,
MDP0000922427, MDP0000241201, MDP0000213194, MDP0000250945, MDP0000316000, MDP0000151989, MDP0000185565, MDP0000487271, MDP0000354103, MDP0000291043, MDP0000129347, MDP0000185659, MDP0000170512, MDP0000181036, MDP0000268453, MDP0000755250, MDP0000940086, MDP0000270629, MDP0000442611, MDP0000345809, MDP0000159011, MDP0000328318, MDP0000446003, MDP0000156778, MDP0000563240,
MDP0000252094, MDP0000549780, MDP0000290918, MDP0000145145, MDP0000154434, MDP0000145669, MDP0000226497, MDP0000262060, MDP0000337873, MDP0000156045, MDP0000489357, MDP0000292287, MDP0000253905, MDP0000294705, MDP0000950376, MDP0000288458, MDP0000140864, MDP0000171612, MDP0000315291, MDP0000823718, MDP0000096349, MDP0000837051, MDP0000199358, MDP0000882505, MDP0000240250,
MDP0000725469, MDP0000345433, MDP0000283036, MDP0000770341, MDP0000272528, MDP0000255239, MDP0000406592, MDP0000523718, MDP0000316355, MDP0000232549, MDP0000679173, MDP0000300058, MDP0000203667, MDP0000786620, MDP0000141774, MDP0000183304, MDP0000166800, MDP0000179728, MDP0000129000, MDP0000855100, MDP0000910032, MDP0000255237, MDP0000652198, MDP0000264701, MDP0000940835,
MDP0000355696, MDP0000119413, MDP0000200564, MDP0000152408, MDP0000243062, MDP0000283477, MDP0000062148, MDP0000307797, MDP0000278764, MDP0000129112, MDP0000582958, MDP0000295039, MDP0000321344, MDP0000916669, MDP0000212188, MDP0000252459, MDP0000885728, MDP0000912405, MDP0000562587, MDP0000132530, MDP0000808238, MDP0000222723, MDP0000797451, MDP0000646610, MDP0000703981,
MDP0000280623, MDP0000147939, MDP0000307711, MDP0000474647, MDP0000299155, MDP0000168913, MDP0000409471, MDP0000119452, MDP0000203324, MDP0000823272, MDP0000125801, MDP0000156075, MDP0000328025, MDP0000885556, MDP0000120764, MDP0000242185, MDP0000703851, MDP0000279483, MDP0000505541, MDP0000132535, MDP0000177226, MDP0000208021, MDP0000261720, MDP0000125975, MDP0000375867,
MDP0000124375, MDP0000153032, MDP0000194460, MDP0000319788, MDP0000215948, MDP0000164312, MDP0000640508, MDP0000749285, MDP0000150446, MDP0000243614, MDP0000267912, MDP0000858252, MDP0000163961, MDP0000390130, MDP0000398616, MDP0000269104, MDP0000171795, MDP0000941113, MDP0000768787, MDP0000288719, MDP0000139230, MDP0000155341, MDP0000166937, MDP0000124503, MDP0000325646,
MDP0000128701, MDP0000443966, MDP0000178363, MDP0000299209, MDP0000433647, MDP0000866773, MDP0000203591, MDP0000170907, MDP0000240852, MDP0000613300, MDP0000120732, MDP0000208958, MDP0000252970, MDP0000798662, MDP0000369382, MDP0000592558, MDP0000295669, MDP0000252606, MDP0000167199, MDP0000729401, MDP0000136742, MDP0000293002, MDP0000586088, MDP0000320087, MDP0000224114,
MDP0000167744, MDP0000168650, MDP0000254554, MDP0000431417, MDP0000230389, MDP0000286554, MDP0000260087, MDP0000320884, MDP0000316612, MDP0000229237, MDP0000286444, MDP0000137991, MDP0000297225, MDP0000809488, MDP0000121763, MDP0000146783, MDP0000839021, MDP0000187119, MDP0000212032, MDP0000128118, MDP0000217213, MDP0000491578, MDP0000827762, MDP0000885057, MDP0000270938
